MapMan bin: Cellular respiration > oxidative phosphorylation > cytochrome c reductase complex
Species: Oryza sativa ssp. indica
Database: MapMan bin assignment (PLAZA 5.0)
Identifier: 2.4.3
Parent bin: Cellular respiration > oxidative phosphorylation
Child terms with annotated genes: Cellular respiration > oxidative phosphorylation > cytochrome c reductase complex > component cytochrome b (2); Cellular respiration > oxidative phosphorylation > cytochrome c reductase complex > component cytochrome c1 (2); Cellular respiration > oxidative phosphorylation > cytochrome c reductase complex > peptidase component MPP heterodimer (4); Cellular respiration > oxidative phosphorylation > cytochrome c reductase complex > Rieske iron-sulphur component UCR1 (2); Cellular respiration > oxidative phosphorylation > cytochrome c reductase complex > component QCR6 (2); Cellular respiration > oxidative phosphorylation > cytochrome c reductase complex > component QCR7 (2); Cellular respiration > oxidative phosphorylation > cytochrome c reductase complex > component QCR8 (1)

Cellular respiration > oxidative phosphorylation > cytochrome c reductase complex > component cytochrome b (2):
- OsR498G0022216600.01
- OsR498G0611897300.01

Cellular respiration > oxidative phosphorylation > cytochrome c reductase complex > component cytochrome c1 (2):
OsR498G0102655100.01 OsR498G0510393200.01

Cellular respiration > oxidative phosphorylation > cytochrome c reductase complex > peptidase component MPP heterodimer (4):
- OsR498G0100311700.01
- OsR498G0101869900.01
- OsR498G0101962600.01
- OsR498G0305446900.01

Cellular respiration > oxidative phosphorylation > cytochrome c reductase complex > Rieske iron-sulphur component UCR1 (2):
OsR498G0203954000.01, OsR498G0408468300.01

Cellular respiration > oxidative phosphorylation > cytochrome c reductase complex > component QCR6 (2):
OsR498G0204038000.01 OsR498G1119466700.01

Cellular respiration > oxidative phosphorylation > cytochrome c reductase complex > component QCR7 (2):
OsR498G0307241300.01, OsR498G0815530900.01

Cellular respiration > oxidative phosphorylation > cytochrome c reductase complex > component QCR8 (1):
- OsR498G0611712300.01
